Tricarboxylic acid cycle in Oceanisphaera arctica

Class: Carbohydrate metabolism. Proteins placed by automatic annotation (unreviewed entries).

Sub-pathway: isocitrate from oxaloacetate
Step 1 of 2: citrate synthase (unknown stereospecificity) (EC 2.3.3.16); citrate (Si)-synthase (EC 2.3.3.1). Genes: UN63_07095 (A0A2P5TN20)
  oxaloacetate + acetyl-CoA + H2O = citrate + CoA + H(+) [RHEA:16845]
Step 1 of 2: citrate synthase (unknown stereospecificity) (EC 2.3.3.16); citrate (Si)-synthase (EC 2.3.3.1); 2-methylcitrate synthase (EC 2.3.3.5). Genes: UN63_01175 (A0A2P5TRX3)
  oxaloacetate + acetyl-CoA + H2O = citrate + CoA + H(+) [RHEA:16845]
  propanoyl-CoA + oxaloacetate + H2O = (2S,3S)-2-methylcitrate + CoA + H(+) [RHEA:23780]
Step 2 of 2: aconitate hydratase (EC 4.2.1.3). Genes: UN63_09695 (A0A2P5TLP4)
  citrate = D-threo-isocitrate [RHEA:10336]
Step 2 of 2: aconitate hydratase (EC 4.2.1.3); 2-methylisocitrate dehydratase (EC 4.2.1.99). Genes: UN63_13445 (A0A2P5TJN3)
  citrate = D-threo-isocitrate [RHEA:10336]
  (2S,3R)-3-hydroxybutane-1,2,3-tricarboxylate = 2-methyl-cis-aconitate + H2O [RHEA:17941]

Sub-pathway: succinate from succinyl-CoA (ligase route)
Step 1 of 1: succinate--CoA ligase (ADP-forming) (EC 6.2.1.5); succinate--CoA ligase (GDP-forming) (EC 6.2.1.4). Genes: sucC (UN63_07055, A0A2P5TN07), sucD (UN63_07050, A0A2P5TN38)
  succinate + ATP + CoA = succinyl-CoA + ADP + phosphate [RHEA:17661]
  GTP + succinate + CoA = succinyl-CoA + GDP + phosphate [RHEA:22120]

Sub-pathway: fumarate from succinate (eukaryal route)
Step 1 of 1: succinate dehydrogenase (EC 1.3.5.1). Genes: UN63_07075 (A0A2P5TMY3)
  a quinone + succinate = fumarate + a quinol [RHEA:40523]

Sub-pathway: (S)-malate from fumarate
Step 1 of 1: fumarate hydratase (EC 4.2.1.2). Genes: aspA (UN63_15075, A0A2P5TIM5)
  (S)-malate = fumarate + H2O [RHEA:12460]

Not placed at a step:
Other members. Genes: UN63_07080 (A0A2P5TN44)
